Organism: Glycine soja
Source: PlantRegMap
Method: promoter motif matches that lie in conserved elements or pass the FunTFBS conservation filter

Targets with a functional binding site (FunTFBS) (141):
glysoja_000902, glysoja_001385, glysoja_001957, glysoja_002147, glysoja_002719, glysoja_003157, glysoja_003381, glysoja_003490, glysoja_003671, glysoja_003854, glysoja_004245, glysoja_005911, glysoja_006603, glysoja_006716, glysoja_006919, glysoja_007380, glysoja_007397, glysoja_008204, glysoja_008423, glysoja_008455, glysoja_009038, glysoja_009177, glysoja_009180, glysoja_009378, glysoja_009458,
glysoja_009814, glysoja_010388, glysoja_011208, glysoja_011285, glysoja_011813, glysoja_012013, glysoja_012190, glysoja_012496, glysoja_012554, glysoja_012706, glysoja_012779, glysoja_013152, glysoja_013428, glysoja_014151, glysoja_014167, glysoja_014618, glysoja_014974, glysoja_015082, glysoja_015831, glysoja_015853, glysoja_015887, glysoja_015968, glysoja_016481, glysoja_016680, glysoja_016749,
glysoja_017792, glysoja_018277, glysoja_018347, glysoja_018474, glysoja_019022, glysoja_019424, glysoja_019496, glysoja_019999, glysoja_020144, glysoja_020360, glysoja_020964, glysoja_021134, glysoja_021160, glysoja_021544, glysoja_022103, glysoja_022708, glysoja_023105, glysoja_024728, glysoja_024842, glysoja_025053, glysoja_025146, glysoja_025558, glysoja_026522, glysoja_027483, glysoja_027681,
glysoja_027750, glysoja_027895, glysoja_028004, glysoja_028302, glysoja_029413, glysoja_029467, glysoja_029946, glysoja_030568, glysoja_030620, glysoja_031214, glysoja_031732, glysoja_032242, glysoja_032383, glysoja_032736, glysoja_032908, glysoja_033204, glysoja_033389, glysoja_033584, glysoja_033815, glysoja_034262, glysoja_034688, glysoja_034971, glysoja_035233, glysoja_035748, glysoja_035875,
glysoja_036227, glysoja_036348, glysoja_036818, glysoja_036963, glysoja_037569, glysoja_037664, glysoja_037999, glysoja_038305, glysoja_038432, glysoja_038816, glysoja_039150, glysoja_039324, glysoja_039408, glysoja_040828, glysoja_040899, glysoja_041586, glysoja_041674, glysoja_042062, glysoja_042186, glysoja_042278, glysoja_042427, glysoja_042732, glysoja_043273, glysoja_043286, glysoja_044049,
glysoja_044057, glysoja_045517, glysoja_045644, glysoja_045664, glysoja_046630, glysoja_046830, glysoja_047266, glysoja_048308, glysoja_048358, glysoja_048497, glysoja_048506, glysoja_049076, glysoja_049482, glysoja_049949, glysoja_050053, glysoja_050224

Targets with a motif in a conserved element (1344):
glysoja_000004, glysoja_000059, glysoja_000074, glysoja_000114, glysoja_000119, glysoja_000195, glysoja_000227, glysoja_000241, glysoja_000242, glysoja_000247, glysoja_000309, glysoja_000310, glysoja_000359, glysoja_000370, glysoja_000399, glysoja_000418, glysoja_000428, glysoja_000507, glysoja_000509, glysoja_000546, glysoja_000563, glysoja_000567, glysoja_000585, glysoja_000602, glysoja_000621,
glysoja_000639, glysoja_000682, glysoja_000709, glysoja_000727, glysoja_000820, glysoja_000832, glysoja_000909, glysoja_000911, glysoja_000940, glysoja_000943, glysoja_001011, glysoja_001017, glysoja_001049, glysoja_001073, glysoja_001100, glysoja_001106, glysoja_001109, glysoja_001187, glysoja_001191, glysoja_001204, glysoja_001260, glysoja_001343, glysoja_001358, glysoja_001365, glysoja_001401,
glysoja_001403, glysoja_001431, glysoja_001440, glysoja_001446, glysoja_001463, glysoja_001487, glysoja_001507, glysoja_001542, glysoja_001555, glysoja_001589, glysoja_001594, glysoja_001675, glysoja_001731, glysoja_001735, glysoja_001748, glysoja_001755, glysoja_001804, glysoja_001805, glysoja_001834, glysoja_001854, glysoja_001905, glysoja_001919, glysoja_001948, glysoja_001955, glysoja_002004,
glysoja_002078, glysoja_002079, glysoja_002107, glysoja_002131, glysoja_002320, glysoja_002355, glysoja_002406, glysoja_002416, glysoja_002428, glysoja_002460, glysoja_002476, glysoja_002477, glysoja_002544, glysoja_002603, glysoja_002644, glysoja_002672, glysoja_002679, glysoja_002701, glysoja_002727, glysoja_002739, glysoja_002754, glysoja_002786, glysoja_002821, glysoja_002848, glysoja_002892,
glysoja_002998, glysoja_003040, glysoja_003162, glysoja_003181, glysoja_003233, glysoja_003259, glysoja_003282, glysoja_003384, glysoja_003429, glysoja_003489, glysoja_003525, glysoja_003550, glysoja_003563, glysoja_003576, glysoja_003588, glysoja_003604, glysoja_003630, glysoja_003703, glysoja_003704, glysoja_003707, glysoja_003712, glysoja_003771, glysoja_003812, glysoja_003817, glysoja_003971,
glysoja_004066, glysoja_004114, glysoja_004138, glysoja_004155, glysoja_004191, glysoja_004264, glysoja_004486, glysoja_004529, glysoja_004552, glysoja_004715, glysoja_004744, glysoja_004749, glysoja_004758, glysoja_004779, glysoja_004781, glysoja_004788, glysoja_004835, glysoja_004862, glysoja_004912, glysoja_004973, glysoja_005012, glysoja_005067, glysoja_005090, glysoja_005124, glysoja_005127,
glysoja_005147, glysoja_005161, glysoja_005211, glysoja_005219, glysoja_005257, glysoja_005273, glysoja_005274, glysoja_005286, glysoja_005303, glysoja_005313, glysoja_005337, glysoja_005338, glysoja_005389, glysoja_005394, glysoja_005436, glysoja_005450, glysoja_005526, glysoja_005557, glysoja_005563, glysoja_005627, glysoja_005680, glysoja_005697, glysoja_005795, glysoja_005799, glysoja_005834,
glysoja_005844, glysoja_005860, glysoja_005898, glysoja_005900, glysoja_005917, glysoja_005932, glysoja_005981, glysoja_006058, glysoja_006099, glysoja_006176, glysoja_006298, glysoja_006340, glysoja_006444, glysoja_006534, glysoja_006537, glysoja_006551, glysoja_006554, glysoja_006634, glysoja_006659, glysoja_006682, glysoja_006701, glysoja_006714, glysoja_006846, glysoja_006898, glysoja_006914,
glysoja_006915, glysoja_006982, glysoja_006983, glysoja_007129, glysoja_007207, glysoja_007209, glysoja_007210, glysoja_007218, glysoja_007253, glysoja_007287, glysoja_007291, glysoja_007375, glysoja_007411, glysoja_007446, glysoja_007448, glysoja_007480, glysoja_007495, glysoja_007556, glysoja_007570, glysoja_007586, glysoja_007634, glysoja_007648, glysoja_007659, glysoja_007694, glysoja_007709,
glysoja_007718, glysoja_007750, glysoja_007794, glysoja_007901, glysoja_007932, glysoja_007942, glysoja_007945, glysoja_007964, glysoja_008033, glysoja_008125, glysoja_008168, glysoja_008174, glysoja_008182, glysoja_008203, glysoja_008207, glysoja_008243, glysoja_008258, glysoja_008268, glysoja_008274, glysoja_008287, glysoja_008394, glysoja_008398, glysoja_008427, glysoja_008430, glysoja_008440,
glysoja_008460, glysoja_008462, glysoja_008471, glysoja_008477, glysoja_008491, glysoja_008536, glysoja_008671, glysoja_008675, glysoja_008771, glysoja_008860, glysoja_008879, glysoja_008940, glysoja_008962, glysoja_008968, glysoja_009022, glysoja_009024, glysoja_009030, glysoja_009047, glysoja_009060, glysoja_009119, glysoja_009158, glysoja_009160, glysoja_009181, glysoja_009233, glysoja_009241,
glysoja_009284, glysoja_009355, glysoja_009399, glysoja_009425, glysoja_009459, glysoja_009468, glysoja_009488, glysoja_009502, glysoja_009550, glysoja_009601, glysoja_009622, glysoja_009655, glysoja_009708, glysoja_009843, glysoja_009889, glysoja_009921, glysoja_009950, glysoja_010022, glysoja_010053, glysoja_010069, glysoja_010094, glysoja_010164, glysoja_010234, glysoja_010293, glysoja_010315,
glysoja_010426, glysoja_010443, glysoja_010470, glysoja_010494, glysoja_010502, glysoja_010598, glysoja_010619, glysoja_010644, glysoja_010652, glysoja_010653, glysoja_010718, glysoja_010740, glysoja_010776, glysoja_010828, glysoja_010905, glysoja_010924, glysoja_010959, glysoja_010967, glysoja_010985, glysoja_011009, glysoja_011044, glysoja_011052, glysoja_011056, glysoja_011080, glysoja_011117,
glysoja_011181, glysoja_011195, glysoja_011219, glysoja_011246, glysoja_011254, glysoja_011289, glysoja_011293, glysoja_011335, glysoja_011368, glysoja_011411, glysoja_011421, glysoja_011422, glysoja_011438, glysoja_011471, glysoja_011472, glysoja_011487, glysoja_011551, glysoja_011571, glysoja_011572, glysoja_011620, glysoja_011663, glysoja_011670, glysoja_011699, glysoja_011770, glysoja_011774,
glysoja_011807, glysoja_011808, glysoja_011859, glysoja_011860, glysoja_011869, glysoja_011879, glysoja_011967, glysoja_011971, glysoja_012052, glysoja_012066, glysoja_012126, glysoja_012165, glysoja_012181, glysoja_012222, glysoja_012337, glysoja_012375, glysoja_012378, glysoja_012505, glysoja_012518, glysoja_012526, glysoja_012551, glysoja_012553, glysoja_012555, glysoja_012570, glysoja_012588,
glysoja_012661, glysoja_012760, glysoja_012768, glysoja_012792, glysoja_012795, glysoja_012808, glysoja_012824, glysoja_012843, glysoja_012853, glysoja_012887, glysoja_012910, glysoja_013066, glysoja_013108, glysoja_013119, glysoja_013195, glysoja_013207, glysoja_013300, glysoja_013314, glysoja_013327, glysoja_013352, glysoja_013368, glysoja_013448, glysoja_013479, glysoja_013498, glysoja_013577,
glysoja_013578, glysoja_013786, glysoja_013796, glysoja_013816, glysoja_013822, glysoja_013831, glysoja_013845, glysoja_013888, glysoja_013938, glysoja_014021, glysoja_014024, glysoja_014030, glysoja_014081, glysoja_014085, glysoja_014110, glysoja_014141, glysoja_014153, glysoja_014187, glysoja_014255, glysoja_014260, glysoja_014264, glysoja_014304, glysoja_014366, glysoja_014382, glysoja_014407,
glysoja_014411, glysoja_014431, glysoja_014440, glysoja_014489, glysoja_014515, glysoja_014573, glysoja_014645, glysoja_014700, glysoja_014702, glysoja_014755, glysoja_014764, glysoja_014777, glysoja_014800, glysoja_014913, glysoja_014932, glysoja_014942, glysoja_014943, glysoja_014971, glysoja_015008, glysoja_015091, glysoja_015132, glysoja_015198, glysoja_015252, glysoja_015303, glysoja_015342,
glysoja_015360, glysoja_015435, glysoja_015440, glysoja_015460, glysoja_015477, glysoja_015485, glysoja_015504, glysoja_015521, glysoja_015544, glysoja_015545, glysoja_015572, glysoja_015602, glysoja_015697, glysoja_015717, glysoja_015778, glysoja_015782, glysoja_015808, glysoja_015814, glysoja_015849, glysoja_015960, glysoja_015966, glysoja_015969, glysoja_015989, glysoja_016015, glysoja_016054,
glysoja_016064, glysoja_016069, glysoja_016075, glysoja_016120, glysoja_016170, glysoja_016223, glysoja_016259, glysoja_016286, glysoja_016294, glysoja_016307, glysoja_016309, glysoja_016316, glysoja_016418, glysoja_016485, glysoja_016594, glysoja_016609, glysoja_016629, glysoja_016641, glysoja_016734, glysoja_016762, glysoja_016850, glysoja_016882, glysoja_016883, glysoja_017074, glysoja_017115,
glysoja_017123, glysoja_017133, glysoja_017218, glysoja_017238, glysoja_017302, glysoja_017321, glysoja_017324, glysoja_017354, glysoja_017403, glysoja_017422, glysoja_017465, glysoja_017518, glysoja_017546, glysoja_017649, glysoja_017689, glysoja_017690, glysoja_017781, glysoja_017858, glysoja_017870, glysoja_017873, glysoja_017879, glysoja_017887, glysoja_017897, glysoja_017912, glysoja_017926,
glysoja_018001, glysoja_018026, glysoja_018126, glysoja_018135, glysoja_018227, glysoja_018301, glysoja_018394, glysoja_018451, glysoja_018490, glysoja_018504, glysoja_018513, glysoja_018538, glysoja_018545, glysoja_018558, glysoja_018694, glysoja_018695, glysoja_018725, glysoja_018729, glysoja_018745, glysoja_018748, glysoja_018775, glysoja_018849, glysoja_018896, glysoja_018987, glysoja_018998,
glysoja_019142, glysoja_019305, glysoja_019342, glysoja_019348, glysoja_019486, glysoja_019500, glysoja_019510, glysoja_019514, glysoja_019522, glysoja_019604, glysoja_019634, glysoja_019648, glysoja_019700, glysoja_019711, glysoja_019724, glysoja_019757, glysoja_019783, glysoja_019791, glysoja_019813, glysoja_019838, glysoja_019898, glysoja_019907, glysoja_019922, glysoja_019937, glysoja_019974,
glysoja_020006, glysoja_020013, glysoja_020014, glysoja_020031, glysoja_020048, glysoja_020126, glysoja_020141, glysoja_020197, glysoja_020216, glysoja_020234, glysoja_020252, glysoja_020347, glysoja_020379, glysoja_020425, glysoja_020467, glysoja_020471, glysoja_020569, glysoja_020571, glysoja_020616, glysoja_020628, glysoja_020642, glysoja_020753, glysoja_020776, glysoja_020788, glysoja_020861,
glysoja_020900, glysoja_020921, glysoja_020967, glysoja_021017, glysoja_021022, glysoja_021051, glysoja_021114, glysoja_021122, glysoja_021166, glysoja_021179, glysoja_021246, glysoja_021258, glysoja_021287, glysoja_021290, glysoja_021303, glysoja_021308, glysoja_021311, glysoja_021316, glysoja_021401, glysoja_021415, glysoja_021487, glysoja_021552, glysoja_021567, glysoja_021569, glysoja_021579,
glysoja_021606, glysoja_021667, glysoja_021717, glysoja_021725, glysoja_021735, glysoja_021752, glysoja_021776, glysoja_021799, glysoja_021831, glysoja_021836, glysoja_021840, glysoja_021841, glysoja_021885, glysoja_021914, glysoja_021992, glysoja_022142, glysoja_022352, glysoja_022388, glysoja_022405, glysoja_022427, glysoja_022441, glysoja_022466, glysoja_022488, glysoja_022511, glysoja_022548,
glysoja_022580, glysoja_022676, glysoja_022682, glysoja_022688, glysoja_022703, glysoja_022711, glysoja_022736, glysoja_022788, glysoja_022843, glysoja_022844, glysoja_022934, glysoja_022985, glysoja_023000, glysoja_023015, glysoja_023035, glysoja_023036, glysoja_023121, glysoja_023158, glysoja_023162, glysoja_023232, glysoja_023251, glysoja_023312, glysoja_023333, glysoja_023348, glysoja_023541,
glysoja_023571, glysoja_023583, glysoja_023586, glysoja_023587, glysoja_023610, glysoja_023612, glysoja_023626, glysoja_023708, glysoja_023732, glysoja_023891, glysoja_023903, glysoja_023933, glysoja_023953, glysoja_023967, glysoja_023997, glysoja_024007, glysoja_024010, glysoja_024088, glysoja_024121, glysoja_024138, glysoja_024151, glysoja_024161, glysoja_024191, glysoja_024204, glysoja_024226,
glysoja_024234, glysoja_024243, glysoja_024257, glysoja_024297, glysoja_024308, glysoja_024371, glysoja_024396, glysoja_024411, glysoja_024518, glysoja_024558, glysoja_024752, glysoja_024783, glysoja_024863, glysoja_024936, glysoja_024957, glysoja_024974, glysoja_025052, glysoja_025214, glysoja_025229, glysoja_025250, glysoja_025286, glysoja_025364, glysoja_025396, glysoja_025449, glysoja_025473,
glysoja_025474, glysoja_025476, glysoja_025487, glysoja_025529, glysoja_025530, glysoja_025534, glysoja_025567, glysoja_025601, glysoja_025619, glysoja_025719, glysoja_025768, glysoja_025780, glysoja_025787, glysoja_025860, glysoja_025957, glysoja_025983, glysoja_026004, glysoja_026041, glysoja_026111, glysoja_026151, glysoja_026153, glysoja_026324, glysoja_026346, glysoja_026425, glysoja_026433,
glysoja_026434, glysoja_026531, glysoja_026578, glysoja_026598, glysoja_026603, glysoja_026770, glysoja_026776, glysoja_026835, glysoja_026840, glysoja_026912, glysoja_026914, glysoja_026924, glysoja_026925, glysoja_026952, glysoja_027005, glysoja_027064, glysoja_027066, glysoja_027147, glysoja_027152, glysoja_027227, glysoja_027258, glysoja_027268, glysoja_027304, glysoja_027327, glysoja_027329,
glysoja_027359, glysoja_027360, glysoja_027365, glysoja_027410, glysoja_027417, glysoja_027423, glysoja_027528, glysoja_027529, glysoja_027588, glysoja_027641, glysoja_027670, glysoja_027676, glysoja_027739, glysoja_027749, glysoja_027765, glysoja_027779, glysoja_027824, glysoja_027827, glysoja_027848, glysoja_027854, glysoja_028024, glysoja_028097, glysoja_028123, glysoja_028144, glysoja_028159,
glysoja_028191, glysoja_028222, glysoja_028226, glysoja_028245, glysoja_028280, glysoja_028287, glysoja_028439, glysoja_028441, glysoja_028451, glysoja_028516, glysoja_028558, glysoja_028616, glysoja_028726, glysoja_028736, glysoja_028761, glysoja_028762, glysoja_028831, glysoja_028863, glysoja_028945, glysoja_028960, glysoja_028994, glysoja_029035, glysoja_029044, glysoja_029108, glysoja_029149,
glysoja_029160, glysoja_029173, glysoja_029175, glysoja_029220, glysoja_029244, glysoja_029263, glysoja_029364, glysoja_029436, glysoja_029501, glysoja_029554, glysoja_029566, glysoja_029595, glysoja_029599, glysoja_029713, glysoja_029717, glysoja_029742, glysoja_029744, glysoja_029790, glysoja_029888, glysoja_029926, glysoja_029935, glysoja_030048, glysoja_030060, glysoja_030077, glysoja_030119,
glysoja_030147, glysoja_030168, glysoja_030180, glysoja_030193, glysoja_030238, glysoja_030352, glysoja_030374, glysoja_030400, glysoja_030453, glysoja_030461, glysoja_030492, glysoja_030510, glysoja_030512, glysoja_030529, glysoja_030612, glysoja_030622, glysoja_030668, glysoja_030676, glysoja_030714, glysoja_030779, glysoja_030846, glysoja_030853, glysoja_030855, glysoja_030892, glysoja_030908,
glysoja_030955, glysoja_030978, glysoja_030983, glysoja_030987, glysoja_031025, glysoja_031082, glysoja_031119, glysoja_031408, glysoja_031437, glysoja_031440, glysoja_031452, glysoja_031456, glysoja_031503, glysoja_031515, glysoja_031532, glysoja_031570, glysoja_031708, glysoja_031747, glysoja_031748, glysoja_031751, glysoja_031760, glysoja_031769, glysoja_031782, glysoja_031824, glysoja_031845,
glysoja_031909, glysoja_031924, glysoja_031943, glysoja_031950, glysoja_031963, glysoja_032028, glysoja_032121, glysoja_032268, glysoja_032287, glysoja_032301, glysoja_032352, glysoja_032402, glysoja_032410, glysoja_032417, glysoja_032445, glysoja_032463, glysoja_032581, glysoja_032587, glysoja_032601, glysoja_032606, glysoja_032623, glysoja_032625, glysoja_032632, glysoja_032837, glysoja_032861,
glysoja_032871, glysoja_032917, glysoja_032921, glysoja_032969, glysoja_033023, glysoja_033026, glysoja_033038, glysoja_033101, glysoja_033119, glysoja_033182, glysoja_033223, glysoja_033227, glysoja_033329, glysoja_033374, glysoja_033392, glysoja_033470, glysoja_033472, glysoja_033494, glysoja_033536, glysoja_033545, glysoja_033585, glysoja_033629, glysoja_033630, glysoja_033656, glysoja_033755,
glysoja_033761, glysoja_033801, glysoja_033924, glysoja_033970, glysoja_033977, glysoja_034081, glysoja_034157, glysoja_034176, glysoja_034182, glysoja_034196, glysoja_034239, glysoja_034241, glysoja_034255, glysoja_034276, glysoja_034294, glysoja_034307, glysoja_034334, glysoja_034349, glysoja_034366, glysoja_034406, glysoja_034444, glysoja_034600, glysoja_034639, glysoja_034734, glysoja_034821,
glysoja_034855, glysoja_034857, glysoja_034934, glysoja_034956, glysoja_035002, glysoja_035082, glysoja_035106, glysoja_035196, glysoja_035200, glysoja_035239, glysoja_035281, glysoja_035432, glysoja_035433, glysoja_035479, glysoja_035519, glysoja_035759, glysoja_035827, glysoja_035863, glysoja_035872, glysoja_035892, glysoja_035955, glysoja_035956, glysoja_035985, glysoja_036008, glysoja_036054,
glysoja_036105, glysoja_036135, glysoja_036155, glysoja_036166, glysoja_036252, glysoja_036282, glysoja_036283, glysoja_036309, glysoja_036378, glysoja_036405, glysoja_036408, glysoja_036436, glysoja_036526, glysoja_036544, glysoja_036564, glysoja_036566, glysoja_036661, glysoja_036737, glysoja_036763, glysoja_036842, glysoja_036845, glysoja_036871, glysoja_036873, glysoja_036962, glysoja_036988,
glysoja_036996, glysoja_037014, glysoja_037016, glysoja_037042, glysoja_037053, glysoja_037083, glysoja_037089, glysoja_037090, glysoja_037154, glysoja_037212, glysoja_037281, glysoja_037349, glysoja_037350, glysoja_037394, glysoja_037426, glysoja_037523, glysoja_037536, glysoja_037545, glysoja_037739, glysoja_037900, glysoja_037906, glysoja_037928, glysoja_037962, glysoja_037992, glysoja_038091,
glysoja_038196, glysoja_038203, glysoja_038211, glysoja_038250, glysoja_038281, glysoja_038301, glysoja_038322, glysoja_038401, glysoja_038407, glysoja_038451, glysoja_038455, glysoja_038464, glysoja_038515, glysoja_038536, glysoja_038658, glysoja_038659, glysoja_038668, glysoja_038699, glysoja_038721, glysoja_038745, glysoja_038836, glysoja_038935, glysoja_038958, glysoja_038980, glysoja_039083,
glysoja_039268, glysoja_039369, glysoja_039380, glysoja_039410, glysoja_039439, glysoja_039459, glysoja_039485, glysoja_039543, glysoja_039586, glysoja_039607, glysoja_039623, glysoja_039635, glysoja_039752, glysoja_039804, glysoja_039819, glysoja_039912, glysoja_040015, glysoja_040040, glysoja_040044, glysoja_040064, glysoja_040102, glysoja_040103, glysoja_040106, glysoja_040150, glysoja_040157,
glysoja_040231, glysoja_040232, glysoja_040292, glysoja_040297, glysoja_040308, glysoja_040396, glysoja_040489, glysoja_040494, glysoja_040580, glysoja_040739, glysoja_040740, glysoja_040775, glysoja_040798, glysoja_040801, glysoja_040817, glysoja_040846, glysoja_040870, glysoja_040904, glysoja_040926, glysoja_040928, glysoja_040936, glysoja_040941, glysoja_041017, glysoja_041055, glysoja_041078,
glysoja_041167, glysoja_041227, glysoja_041293, glysoja_041309, glysoja_041411, glysoja_041419, glysoja_041460, glysoja_041494, glysoja_041503, glysoja_041560, glysoja_041578, glysoja_041617, glysoja_041673, glysoja_041678, glysoja_041715, glysoja_041758, glysoja_041824, glysoja_041845, glysoja_041904, glysoja_041928, glysoja_041967, glysoja_042015, glysoja_042034, glysoja_042130, glysoja_042154,
glysoja_042162, glysoja_042236, glysoja_042297, glysoja_042308, glysoja_042412, glysoja_042459, glysoja_042535, glysoja_042605, glysoja_042625, glysoja_042709, glysoja_042777, glysoja_042787, glysoja_042822, glysoja_042828, glysoja_042881, glysoja_042933, glysoja_042989, glysoja_043027, glysoja_043050, glysoja_043102, glysoja_043105, glysoja_043231, glysoja_043305, glysoja_043402, glysoja_043410,
glysoja_043453, glysoja_043469, glysoja_043472, glysoja_043507, glysoja_043513, glysoja_043516, glysoja_043528, glysoja_043553, glysoja_043560, glysoja_043588, glysoja_043603, glysoja_043615, glysoja_043650, glysoja_043687, glysoja_043734, glysoja_043745, glysoja_043786, glysoja_043788, glysoja_043797, glysoja_043798, glysoja_043849, glysoja_043867, glysoja_043882, glysoja_043890, glysoja_043953,
glysoja_043986, glysoja_044015, glysoja_044106, glysoja_044130, glysoja_044135, glysoja_044209, glysoja_044241, glysoja_044334, glysoja_044355, glysoja_044377, glysoja_044407, glysoja_044475, glysoja_044528, glysoja_044579, glysoja_044648, glysoja_044708, glysoja_044730, glysoja_044743, glysoja_044770, glysoja_044888, glysoja_044952, glysoja_045083, glysoja_045145, glysoja_045286, glysoja_045338,
glysoja_045401, glysoja_045417, glysoja_045433, glysoja_045450, glysoja_045491, glysoja_045520, glysoja_045547, glysoja_045584, glysoja_045592, glysoja_045619, glysoja_045657, glysoja_045784, glysoja_045787, glysoja_045841, glysoja_045896, glysoja_045940, glysoja_045943, glysoja_046005, glysoja_046017, glysoja_046023, glysoja_046027, glysoja_046044, glysoja_046049, glysoja_046089, glysoja_046102,
glysoja_046182, glysoja_046189, glysoja_046240, glysoja_046322, glysoja_046386, glysoja_046401, glysoja_046418, glysoja_046437, glysoja_046500, glysoja_046529, glysoja_046537, glysoja_046576, glysoja_046657, glysoja_046728, glysoja_046729, glysoja_046734, glysoja_046741, glysoja_046777, glysoja_046821, glysoja_046827, glysoja_046862, glysoja_046877, glysoja_046904, glysoja_046934, glysoja_046943,
glysoja_046988, glysoja_047013, glysoja_047101, glysoja_047182, glysoja_047260, glysoja_047263, glysoja_047381, glysoja_047391, glysoja_047421, glysoja_047465, glysoja_047499, glysoja_047512, glysoja_047513, glysoja_047608, glysoja_047688, glysoja_047702, glysoja_047804, glysoja_047879, glysoja_047903, glysoja_047968, glysoja_048052, glysoja_048055, glysoja_048141, glysoja_048287, glysoja_048293,
glysoja_048365, glysoja_048383, glysoja_048405, glysoja_048411, glysoja_048467, glysoja_048496, glysoja_048592, glysoja_048659, glysoja_048696, glysoja_048809, glysoja_048870, glysoja_048926, glysoja_049006, glysoja_049008, glysoja_049121, glysoja_049127, glysoja_049183, glysoja_049187, glysoja_049244, glysoja_049261, glysoja_049361, glysoja_049377, glysoja_049384, glysoja_049395, glysoja_049434,
glysoja_049442, glysoja_049462, glysoja_049467, glysoja_049515, glysoja_049592, glysoja_049716, glysoja_049757, glysoja_049825, glysoja_049846, glysoja_049879, glysoja_049951, glysoja_049981, glysoja_050000, glysoja_050040, glysoja_050156, glysoja_050175, glysoja_050184, glysoja_050208, glysoja_050225

Regulon: glysoja_032599 targets
